Propanoate degradation in Xylophilus ampelinus

Class: Organic acid metabolism. Proteins placed by automatic annotation (unreviewed entries).

Member: aconitate hydratase (EC 4.2.1.3); 2-methylisocitrate dehydratase (EC 4.2.1.99). Genes: DFQ15_106104 (A0A318SN41)
  citrate = D-threo-isocitrate [RHEA:10336]
  (2S,3R)-3-hydroxybutane-1,2,3-tricarboxylate = 2-methyl-cis-aconitate + H2O [RHEA:17941]
